A KEGG organism pathway
Organism: Bos mutus (wild yak) (Eukaryotes > Animals > Mammals > Artiodactyla)
Genes are placed on KEGG's reference pathway by orthology. The organism may not use every step.

Interactions and regulation (reference wiring, genes placed by orthology)
* Key: -> activation, -| inhibition, => induced expression, =| repressed expression, --- binding, -+- dissociation, ..> indirect effect, -/- lost interaction, ... state change.
* GSK3B -/- CTNNB1
* CTNNB1 -> TCF7 group (TCF7, TCF7L1, TCF7L2, LEF1)
* TCF7 group => BIRC5; MYC; CCND1
* KRAS -> PIK3CD group (PIK3CD, PIK3CA, PIK3CB, PIK3R1, PIK3R3, PIK3R2); BRAF/RAF1/ARAF; RALGDS
* PIK3CD group -> AKT3/AKT2/AKT1
* AKT3/AKT2/AKT1 phosphorylates GSK3B, BAD and CASP9
* BRAF/RAF1/ARAF phosphorylates MAP2K1/MAP2K2
* MAP2K1/MAP2K2 phosphorylates MAPK3/MAPK1
* MAPK3/MAPK1 phosphorylates JUN, FOS and MYC
* MYC => CCND1
* FOS => CCND1
* JUN => CCND1
* RALGDS -> RALA/RALB
* RALA/RALB -> RAC1 group (RAC1, RAC2, RAC3, RHOA)
* RAC1 group -> MAPK9/MAPK10/MAPK8
* the complex of TGFBR1 + TGFBR2 -/- SMAD2/SMAD3
* SMAD2/SMAD3 --- SMAD4
* CASP3 -> DCC
* DCC -/- the complex of CASP9 + APPL1
* the complex of CASP9 + APPL1 -/- CASP3
* BAX -| BCL2
* EGF -> EGFR
* EGFR -> GRB2
* EGFR -> PIK3CD group (indirect effect)
* GRB2 -> SOS2/SOS1
* SOS2/SOS1 -> HRAS group (HRAS, KRAS, NRAS, 102278591 [HRAS])
* HRAS group -> BRAF/RAF1/ARAF
* BRAF/RAF1/ARAF -> MAP2K1/MAP2K2 (phosphorylation)
* MAP2K1/MAP2K2 -> MAPK3/MAPK1 (phosphorylation)
* PIK3CD group -> Phosphatidylinositol-3,4,5-trisphosphate
* Phosphatidylinositol-3,4,5-trisphosphate -> AKT3/AKT2/AKT1
* AKT3/AKT2/AKT1 -> MTOR
* MTOR -> RPS6KB2/RPS6KB1
* PMAIP1 -| BCL2
* BCL2L11 -| BCL2
* BAD -| BCL2
* BBC3 -| BCL2
* TP53 -/- CDKN1A; GADD45B/GADD45G/GADD45A; BAX; BAK1; DDB2; POLK
* TGFA -> EGFR
* EREG -> EGFR
* AREG -> EGFR

Genes
* PIK3CD (102274461): phosphatidylinositol 4,5-bisphosphate 3-kinase catalytic subunit delta isoform isoform X1 [K00922; EC 2.7.1.153]
* PIK3CA (102274553): phosphatidylinositol 4,5-bisphosphate 3-kinase catalytic subunit alpha isoform [K00922; EC 2.7.1.153]
* PIK3CB (102277548): phosphatidylinositol 4,5-bisphosphate 3-kinase catalytic subunit beta isoform [K00922; EC 2.7.1.153]
* APC (102272116): APC, WNT signaling pathway regulator [K02085]
* APC2 (102282143): APC2, WNT signaling pathway regulator [K02085]
* CTNNB1 (102275011): catenin beta 1 [K02105]
* AXIN1 (102267637): axin 1 [K02157]
* BAD (102275975): bcl2-associated agonist of cell death [K02158]
* BAX (102279740): apoptosis regulator BAX isoform X1 [K02159]
* BCL2 (102268592): apoptosis regulator Bcl-2 isoform X1 [K02161]
* CASP3 (102287348): caspase-3 [K02187; EC 3.4.22.56]
* TCF7 (102266633): transcription factor 7 (T-cell specific, HMG-box) [K02620]
* PIK3R1 (102266922): phosphatidylinositol 3-kinase regulatory subunit alpha isoform X1 [K02649]
* PIK3R3 (102280296): phosphatidylinositol 3-kinase regulatory subunit gamma isoform X1 [K02649]
* PIK3R2 (102286868): phosphatidylinositol 3-kinase regulatory subunit beta [K02649]
* HRAS (102277011): GTPase HRas isoform X1 [K02833]
* 102278591: GTPase HRas [K02833]
* GSK3B (102275260): glycogen synthase kinase-3 beta isoform X1 [K03083; EC 2.7.11.26]
* SOS2 (102277585): son of sevenless homolog 2 [K03099]
* SOS1 (102286943): son of sevenless homolog 1 isoform X1 [K03099]
* POLK (102269608): DNA polymerase kappa isoform X1 [K03511; EC 2.7.7.7]
* EGF (102285914): LOW QUALITY PROTEIN: pro-epidermal growth factor [K04357]
* EGFR (102269868): epidermal growth factor receptor isoform X1 [K04361; EC 2.7.10.1]
* GRB2 (102286241): growth factor receptor-bound protein 2 [K04364]
* BRAF (102278631): serine/threonine-protein kinase B-raf isoform X1 [K04365; EC 2.7.11.1]
* RAF1 (102288216): RAF proto-oncogene serine/threonine-protein kinase isoform X1 [K04366; EC 2.7.11.1]
* MAP2K1 (102280670): dual specificity mitogen-activated protein kinase kinase 1 isoform X1 [K04368; EC 2.7.12.2]
* MAP2K2 (102271710): dual specificity mitogen-activated protein kinase kinase 2 isoform X2 [K04369; EC 2.7.12.2]
* MAPK3 (102272368): mitogen-activated protein kinase 3 [K04371; EC 2.7.11.24]
* MAPK1 (102284931): mitogen-activated protein kinase 1 [K04371; EC 2.7.11.24]
* MYC (102274304): LOW QUALITY PROTEIN: myc proto-oncogene protein [K04377]
* FOS (102275053): protein c-Fos [K04379]
* AXIN2 (102278168): axin 2 [K04385]
* TGFBR2 (102267018): TGF-beta receptor type-2 [K04388; EC 2.7.11.30]
* RAC1 (102273253): ras-related C3 botulinum toxin substrate 1 isoform X1 [K04392]
* CASP9 (102268660): caspase-9 isoform X1 [K04399; EC 3.4.22.62]
* GADD45B (102266978): growth arrest and DNA damage-inducible protein GADD45 beta [K04402]
* GADD45G (102276116): growth arrest and DNA damage-inducible protein GADD45 gamma [K04402]
* GADD45A (102288000): growth arrest and DNA damage-inducible protein GADD45 alpha [K04402]
* MAPK9 (102266960): mitogen-activated protein kinase 9 isoform X1 [K04440; EC 2.7.11.24]
* MAPK10 (102272421): mitogen-activated protein kinase 10 [K04440; EC 2.7.11.24]
* MAPK8 (102277976): mitogen-activated protein kinase 8 isoform X1 [K04440; EC 2.7.11.24]
* JUN (102267895): transcription factor Jun [K04448]
* TP53 (102272370): cellular tumor antigen p53 [K04451]
* AKT3 (102265427): RAC-gamma serine/threonine-protein kinase isoform X1 [K04456; EC 2.7.11.1]
* AKT2 (102275199): AKT serine/threonine kinase 2 [K04456; EC 2.7.11.1]
* AKT1 (102283212): RAC-alpha serine/threonine-protein kinase [K04456; EC 2.7.11.1]
* TCF7L1 (102281039): transcription factor 7 like 1 [K04490]
* TCF7L2 (102272230): transcription factor 7 like 2 [K04491]
* LEF1 (102266946): lymphoid enhancer binding factor 1 [K04492]
* SMAD2 (102286495): mothers against decapentaplegic homolog 2 isoform X1 [K04500]
* SMAD4 (102265995): mothers against decapentaplegic homolog 4 [K04501]
* CCND1 (102270546): G1/S-specific cyclin-D1 [K04503]
* RHOA (102280554): transforming protein RhoA [K04513]
* TGFBR1 (102283685): TGF-beta receptor type-1 isoform X1 [K04674; EC 2.7.11.30]
* RPS6KB2 (102271079): ribosomal protein S6 kinase beta-2 isoform X1 [K04688; EC 2.7.11.1]
* RPS6KB1 (102285710): ribosomal protein S6 kinase beta-1 isoform X1 [K04688; EC 2.7.11.1]
* CDKN1A (102268672): cyclin-dependent kinase inhibitor 1 [K06625]
* DCC (102267030): netrin receptor DCC [K06765]
* MTOR (102281727): serine/threonine-protein kinase mTOR [K07203; EC 2.7.11.1]
* KRAS (102286500): GTPase KRas isoform X1 [K07827]
* NRAS (102269203): GTPase NRas [K07828]
* RALA (102278480): ras-related protein Ral-A [K07834]
* RALB (102284066): ras-related protein Ral-B [K07835]
* RAC2 (102277352): ras-related C3 botulinum toxin substrate 2 isoform X1 [K07860]
* RAC3 (102286986): ras-related C3 botulinum toxin substrate 3 isoform X1 [K07861]
* BIRC5 (102275014): baculoviral IAP repeat-containing protein 5 [K08731]
* RALGDS (102284256): LOW QUALITY PROTEIN: ral guanine nucleotide dissociation stimulator [K08732]
* APPL1 (102266894): adaptor protein, phosphotyrosine interacting with PH domain and leucine zipper 1 [K08733]
* MLH1 (102287479): DNA mismatch repair protein MLH1 [K08734]
* MSH2 (102268614): DNA mismatch repair protein MSH2 [K08735]
* MSH3 (102274795): DNA mismatch repair protein MSH3 [K08736]
* MSH6 (102269162): DNA mismatch repair protein MSH6 [K08737]
* 102276866: cytochrome c [K08738]
* 102277261: cytochrome c [K08738]
* CYCS (102277620): cytochrome c [K08738]
* 102283393: cytochrome c [K08738]
* 106700494: cytochrome c [K08738]
* TGFA (102264981): protransforming growth factor alpha isoform X1 [K08774]
* ARAF (102285079): serine/threonine-protein kinase A-Raf isoform X2 [K08845; EC 2.7.11.1]
* AREG (102270841): amphiregulin [K09782]
* EREG (102272535): proepiregulin isoform X1 [K09784]
* PMAIP1 (102285398): phorbol-12-myristate-13-acetate-induced protein 1 [K10131]
* BBC3 (102284902): bcl-2-binding component 3 isoform X1 [K10132]
* DDB2 (102272760): DNA damage-binding protein 2 isoform X1 [K10140]
* TGFB1 (102283357): transforming growth factor beta-1 proprotein isoform X2 [K13375]
* TGFB2 (102283491): transforming growth factor beta-2 proprotein isoform X1 [K13376]
* TGFB3 (102265567): transforming growth factor beta-3 proprotein [K13377]
* BAK1 (102266544): bcl-2 homologous antagonist/killer [K14021]
* BCL2L11 (102276156): LOW QUALITY PROTEIN: bcl-2-like protein 11 [K16341]
* SMAD3 (102282627): mothers against decapentaplegic homolog 3 [K23605]

Name of this pathway: Colorectal cancer - Bos mutus (wild yak)
KEGG pathway bom05210
Class: Human Diseases > Cancer: specific types

Colorectal cancer (CRC) is the second largest cause of cancer-related deaths in Western countries. CRC arises from the colorectal epithelium as a result of the accumulation of genetic alterations in defined oncogenes and tumour suppressor genes (TSG). Two major mechanisms of genomic instability have been identified in sporadic CRC progression. The first, known as chromosomal instability (CIN), results from a series of genetic changes that involve the activation of oncogenes such as K-ras and inactivation of TSG such as p53, DCC/Smad4, and APC. The second, known as microsatellite instability (MSI), results from inactivation of the DNA mismatch repair genes MLH1 and/or MSH2 by hypermethylation of their promoter, and secondary mutation of genes with coding microsatellites, such as transforming growth factor receptor II (TGF-RII) and BAX. Hereditary syndromes have germline mutations in specific genes (mutation in the tumour suppressor gene APC on chromosome 5q in FAP, mutated DNA mismatch repair genes in HNPCC).
